Cell cycle organisation > mitosis and meiosis > meiotic recombination > meiotic crossover > RTR Holliday junction dissolution complex > non-catalytic accessory component RMI2
Panicum hallii, MapMan bin assignment (PLAZA 5.0)

Identifier: 13.3.5.5.3.4
Parent bin: Cell cycle organisation > mitosis and meiosis > meiotic recombination > meiotic crossover > RTR Holliday junction dissolution complex

Genes assigned to this bin (1):
- Pahal.9G133600
